(R)-mevalonate biosynthesis in Methanoculleus sediminis

Class: Metabolic intermediate biosynthesis. Proteins placed by automatic annotation (unreviewed entries).

Sub-pathway: (R)-mevalonate from acetyl-CoA
Step 3 of 3: hydroxymethylglutaryl-CoA reductase (NADPH) (EC 1.1.1.34). Genes: SZ63_06145 (A0A0H1R7F5)
  (R)-mevalonate + 2 NADP(+) + CoA = (3S)-3-hydroxy-3-methylglutaryl-CoA + 2 NADPH + 2 H(+) [RHEA:15989]
